Pathway: Glycolysis / Gluconeogenesis - Planococcus faecalis
KEGG pathway pfae00010
Organism: Planococcus faecalis (Prokaryotes > Bacteria > Bacilli > Planococcus)
Derived from the reference map by orthology, which does not show that the pathway is active here.
Class: Metabolism > Carbohydrate metabolism

Glycolysis is the process of converting glucose into pyruvate and generating small amounts of ATP (energy) and NADH (reducing power). It is a central pathway that produces important precursor metabolites: six-carbon compounds of glucose-6P and fructose-6P and three-carbon compounds of glycerone-P, glyceraldehyde-3P, glycerate-3P, phosphoenolpyruvate, and pyruvate. Acetyl-CoA, another important precursor metabolite, is produced by oxidative decarboxylation of pyruvate. When the enzyme genes of this pathway are examined in completely sequenced genomes, the reaction steps of three-carbon compounds from glycerone-P to pyruvate form a conserved core module, which is found in almost all organisms and which sometimes contains operon structures in bacterial genomes. Gluconeogenesis is a synthesis pathway of glucose from noncarbohydrate precursors. It is essentially a reversal of glycolysis with minor variations of alternative paths.

## Glycolysis (Embden-Meyerhof pathway), glucose => pyruvate (module M00001, complete in this genome)
1. alpha-D-Glucose => alpha-D-Glucose 6-phosphate. ATP + alpha-D-Glucose <=> ADP + alpha-D-Glucose 6-phosphate (R01786, EC 2.7.1.2). Catalysed by glucokinase: AJGP001_03315.
2. alpha-D-Glucose 6-phosphate <=> D-Fructose 6-phosphate (R13199, EC 5.3.1.9). Catalysed by glucose-6-phosphate isomerase: AJGP001_04475.
3. D-Fructose 6-phosphate => D-Fructose 1,6-bisphosphate. ATP + D-Fructose 6-phosphate <=> ADP + D-Fructose 1,6-bisphosphate (R00756, EC 2.7.1.11). Catalysed by 6-phosphofructokinase 1: AJGP001_06735.
4. D-Fructose 1,6-bisphosphate <=> Glycerone phosphate + D-Glyceraldehyde 3-phosphate (R01068, EC 4.1.2.13). Catalysed by fructose-bisphosphate aldolase, class I: AJGP001_04180; fructose-bisphosphate aldolase, class II: AJGP001_14010.
5. Glycerone phosphate <=> D-Glyceraldehyde 3-phosphate. D-Glyceraldehyde 3-phosphate <=> Glycerone phosphate (R01015, EC 5.3.1.1). Catalysed by triosephosphate isomerase (TIM): AJGP001_05625.
6. D-Glyceraldehyde 3-phosphate <=> 3-Phospho-D-glyceroyl phosphate. D-Glyceraldehyde 3-phosphate + Orthophosphate + NAD+ <=> 3-Phospho-D-glyceroyl phosphate + NADH + H+ (R01061, EC 1.2.1.12, 1.2.1.59). Catalysed by glyceraldehyde 3-phosphate dehydrogenase (phosphorylating): AJGP001_05615, AJGP001_09845; glyceraldehyde-3-phosphate dehydrogenase (NAD(P)+) (phosphorylating): AJGP001_06810. Alternatively: D-Glyceraldehyde 3-phosphate + Orthophosphate + NADP+ <=> 3-Phospho-D-glyceroyl phosphate + NADPH + H+ (R01063, EC 1.2.1.59). Catalysed by glyceraldehyde-3-phosphate dehydrogenase (NAD(P)+) (phosphorylating): AJGP001_06810.
7. 3-Phospho-D-glyceroyl phosphate <=> 3-Phospho-D-glycerate. ATP + 3-Phospho-D-glycerate <=> ADP + 3-Phospho-D-glyceroyl phosphate (R01512, EC 2.7.2.3). Catalysed by phosphoglycerate kinase: AJGP001_05620.
8. 3-Phospho-D-glycerate <=> 2-Phospho-D-glycerate. 2-Phospho-D-glycerate <=> 3-Phospho-D-glycerate (R01518, EC 5.4.2.11, 5.4.2.12). Catalysed by 2,3-bisphosphoglycerate-dependent phosphoglycerate mutase: AJGP001_15130; 2,3-bisphosphoglycerate-independent phosphoglycerate mutase: AJGP001_05630; 2,3-bisphosphoglycerate-dependent phosphoglycerate mutase: AJGP001_16740.
9. 2-Phospho-D-glycerate <=> Phosphoenolpyruvate. 2-Phospho-D-glycerate <=> Phosphoenolpyruvate + H2O (R00658, EC 4.2.1.11). Catalysed by enolase 1/2/3: AJGP001_05635.
10. Phosphoenolpyruvate => Pyruvate. ATP + Pyruvate <=> ADP + Phosphoenolpyruvate (R00200, EC 2.7.1.40). Catalysed by pyruvate kinase: AJGP001_06740.

## Gluconeogenesis, oxaloacetate => fructose-6P (module M00003, complete in this genome)
1. Oxaloacetate => Phosphoenolpyruvate. ATP + Oxaloacetate <=> ADP + Phosphoenolpyruvate + CO2 (R00341, EC 4.1.1.49). Catalysed by phosphoenolpyruvate carboxykinase (ATP): AJGP001_06175.
2. Phosphoenolpyruvate <=> 2-Phospho-D-glycerate. Reaction R00658 (AJGP001_05635), as in step 9 of module M00001.
3. 2-Phospho-D-glycerate <=> 3-Phospho-D-glycerate. Reaction R01518 (AJGP001_15130, AJGP001_05630, AJGP001_16740), as in step 8 of module M00001.
4. 3-Phospho-D-glycerate <=> 3-Phospho-D-glyceroyl phosphate. Reaction R01512 (AJGP001_05620), as in step 7 of module M00001.
5. 3-Phospho-D-glyceroyl phosphate <=> D-Glyceraldehyde 3-phosphate. Reaction R01061 (AJGP001_05615, AJGP001_09845, AJGP001_06810), as in step 6 of module M00001. Alternatively: Reaction R01063 (AJGP001_06810), as in step 6 of module M00001.
6. D-Glyceraldehyde 3-phosphate <=> Glycerone phosphate. Reaction R01015 (AJGP001_05625), as in step 5 of module M00001.
7. Glycerone phosphate + D-Glyceraldehyde 3-phosphate <=> D-Fructose 1,6-bisphosphate. Reaction R01068 (AJGP001_04180, AJGP001_14010), as in step 4 of module M00001.
8. D-Fructose 1,6-bisphosphate => D-Fructose 6-phosphate. D-Fructose 1,6-bisphosphate + H2O <=> D-Fructose 6-phosphate + Orthophosphate (R00762, EC 3.1.3.11). Catalysed by fructose-1,6-bisphosphatase II: AJGP001_13995; fructose-1,6-bisphosphatase III: AJGP001_08245.

## Pyruvate oxidation, pyruvate => acetyl-CoA (module M00307, complete in this genome)
1. Pyruvate + Thiamin diphosphate => 2-(alpha-Hydroxyethyl)thiamine diphosphate. Pyruvate + Thiamin diphosphate <=> 2-(alpha-Hydroxyethyl)thiamine diphosphate + CO2 (R00014, EC 1.2.4.1). Catalysed by pyruvate dehydrogenase E1 component subunit alpha: AJGP001_11985; pyruvate dehydrogenase E1 component subunit beta: AJGP001_11980.
2. 2-(alpha-Hydroxyethyl)thiamine diphosphate + Enzyme N6-(lipoyl)lysine <=> [Dihydrolipoyllysine-residue acetyltransferase] S-acetyldihydrolipoyllysine + Thiamin diphosphate (R03270, EC 1.2.4.1). Catalysed by pyruvate dehydrogenase E1 component subunit alpha: AJGP001_11985; pyruvate dehydrogenase E1 component subunit beta: AJGP001_11980.
3. [Dihydrolipoyllysine-residue acetyltransferase] S-acetyldihydrolipoyllysine <=> Acetyl-CoA + Enzyme N6-(dihydrolipoyl)lysine. Acetyl-CoA + Enzyme N6-(dihydrolipoyl)lysine <=> CoA + [Dihydrolipoyllysine-residue acetyltransferase] S-acetyldihydrolipoyllysine (R02569, EC 2.3.1.12). Catalysed by pyruvate dehydrogenase E2 component (dihydrolipoyllysine-residue acetyltransferase): AJGP001_11975.
- Alternative to steps 1-3: Pyruvate => Acetyl-CoA. Pyruvate + CoA + NAD+ <=> Acetyl-CoA + CO2 + NADH + H+ (R00209, EC 1.2.1.104). Catalysed by pyruvate dehydrogenase E1 component subunit alpha: AJGP001_11985; pyruvate dehydrogenase E1 component subunit beta: AJGP001_11980; dihydrolipoyl dehydrogenase: AJGP001_08025, AJGP001_11970; pyruvate dehydrogenase E2 component (dihydrolipoyllysine-residue acetyltransferase): AJGP001_11975.
4. Enzyme N6-(dihydrolipoyl)lysine <=> Enzyme N6-(lipoyl)lysine. Enzyme N6-(dihydrolipoyl)lysine + NAD+ <=> Enzyme N6-(lipoyl)lysine + NADH + H+ (R07618, EC 1.8.1.4). Catalysed by dihydrolipoyl dehydrogenase: AJGP001_08025, AJGP001_11970.

## Further reactions
- alpha-D-Glucose <=> beta-D-Glucose (R01602, EC 5.1.3.3). Catalysed by aldose 1-epimerase: AJGP001_03470.
- beta-D-Glucose => beta-D-Glucose 6-phosphate. ATP + beta-D-Glucose <=> ADP + beta-D-Glucose 6-phosphate (R01600, EC 2.7.1.2). Catalysed by glucokinase: AJGP001_03315.
- alpha-D-Glucose 6-phosphate <=> beta-D-Glucose 6-phosphate (R02739, EC 5.3.1.9). Catalysed by glucose-6-phosphate isomerase: AJGP001_04475.
- alpha-D-Glucose 6-phosphate <=> beta-D-Fructose 6-phosphate (R02740, EC 5.3.1.9). Catalysed by glucose-6-phosphate isomerase: AJGP001_04475.
- Acetate => Acetyl-CoA. ATP + Acetate + CoA <=> AMP + Diphosphate + Acetyl-CoA (R00235, EC 6.2.1.1). Catalysed by acetyl-CoA synthetase: AJGP001_06545, AJGP001_06610.
- Acetaldehyde <=> Acetate. Acetaldehyde + NAD+ + H2O <=> Acetate + NADH + H+ (R00710, EC 1.2.1.3). Catalysed by aldehyde dehydrogenase (NAD+): AJGP001_04525, AJGP001_12240.
- Acetaldehyde <=> Acetate. Acetaldehyde + NADP+ + H2O <=> Acetate + NADPH + H+ (R00711, EC 1.2.1.-). Catalysed by aldehyde dehydrogenase: AJGP001_15335.
- Ethanol <=> Acetaldehyde. Ethanol + NAD+ <=> Acetaldehyde + NADH + H+ (R00754, EC 1.1.1.1). Catalysed by S-(hydroxymethyl)glutathione dehydrogenase / alcohol dehydrogenase: AJGP001_09570, AJGP001_14435.
- D-Glucose 1-phosphate <=> alpha-D-Glucose 6-phosphate (R00959, EC 5.4.2.2). Catalysed by phosphoglucomutase: AJGP001_05200.
- D-Glucose => alpha-D-Glucose 6-phosphate. Protein N(pi)-phospho-L-histidine + D-Glucose <=> Protein histidine + alpha-D-Glucose 6-phosphate (R02738, EC 2.7.1.199). Catalysed by maltose/glucose PTS system EIICB component: AJGP001_16090; glucose PTS system EIICBA or EIICB component: AJGP001_16940.
- Salicin 6-phosphate => beta-D-Glucose 6-phosphate. Salicin 6-phosphate + H2O <=> Salicyl alcohol + beta-D-Glucose 6-phosphate (R05134, EC 3.2.1.86). Catalysed by 6-phospho-beta-glucosidase: AJGP001_10115.
- Arbutin 6-phosphate => beta-D-Glucose 6-phosphate. Arbutin 6-phosphate + H2O <=> Hydroquinone + beta-D-Glucose 6-phosphate (R05133, EC 3.2.1.86). Catalysed by 6-phospho-beta-glucosidase: AJGP001_10115.

## Compounds on the reference map, across all species
Pyruvate; Acetyl-CoA; D-Glucose; Acetate; Oxaloacetate; Thiamin diphosphate; Phosphoenolpyruvate; Acetaldehyde; D-Fructose 6-phosphate; D-Glucose 1-phosphate; Glycerone phosphate; D-Glyceraldehyde 3-phosphate; (S)-Lactate; 3-Phospho-D-glycerate; beta-D-Glucose; 3-Phospho-D-glyceroyl phosphate; alpha-D-Glucose; D-Fructose 1,6-bisphosphate; Ethanol; 2-Phospho-D-glycerate; alpha-D-Glucose 6-phosphate; 2,3-Bisphospho-D-glycerate; beta-D-Glucose 6-phosphate; Salicin; 2-(alpha-Hydroxyethyl)thiamine diphosphate; Arbutin; Arbutin 6-phosphate; Salicin 6-phosphate; Enzyme N6-(lipoyl)lysine; Enzyme N6-(dihydrolipoyl)lysine; [Dihydrolipoyllysine-residue acetyltransferase] S-acetyldihydrolipoyllysine

## Modules complete in this genome
- Glycolysis, core module involving three-carbon compounds (M00002)
- Gluconeogenesis, oxaloacetate => fructose-6P (M00003)
- Glycolysis (Embden-Meyerhof pathway), glucose => pyruvate (M00001)
- Pyruvate oxidation, pyruvate => acetyl-CoA (M00307)

## Related pathways
- Citrate cycle (TCA cycle); Pentose phosphate pathway; Starch and sucrose metabolism; Pyruvate metabolism; Propanoate metabolism; Carbon fixation by Calvin cycle
